# Vesicle trafficking > multi-pathway trafficking regulation > target membrane fusion > SNARE membrane fusion complexes > Qa-type SNARE components > SYP1-group component

Organism: Spirodela polyrhiza
Source: MapMan bin assignment (MapMan store resource 545)

Genes assigned to this bin (3):
- spipo0g0047600
- spipo4g0027300
- spipo9g0044000

Identifier: 22.5.3.1.1.1
Parent bin: Vesicle trafficking > multi-pathway trafficking regulation > target membrane fusion > SNARE membrane fusion complexes > Qa-type SNARE components
